CTP biosynthesis via de novo pathway in Orbus hercynius

Class: Pyrimidine metabolism. Proteins placed by automatic annotation (unreviewed entries).

Sub-pathway: UDP from UMP (UMPK route)
Step 1 of 1: UMP kinase (EC 2.7.4.22). Genes: pyrH (DES39_1297, A0A495REX6)
  UMP + ATP = UDP + ADP [RHEA:24400]

Sub-pathway: CTP from UDP
Step 2 of 2: CTP synthase (glutamine hydrolyzing) (EC 6.3.4.2). Genes: pyrG (DES39_0379, A0A495RI21)
  UTP + L-glutamine + ATP + H2O = CTP + L-glutamate + ADP + phosphate + 2 H(+) [RHEA:26426]
  L-glutamine + H2O = L-glutamate + NH4(+) [RHEA:15889]
  UTP + NH4(+) + ATP = CTP + ADP + phosphate + 2 H(+) [RHEA:16597]
